Organism: Corticimicrobacter populi. Proteins placed by automatic annotation (unreviewed entries).

Sub-pathway: L-leucine from 3-methyl-2-oxobutanoate
Step 1 of 4: 2-isopropylmalate synthase (EC 2.3.3.13). Genes: leuA (DD235_12710, A0A2V1JVJ8)
  3-methyl-2-oxobutanoate + acetyl-CoA + H2O = (2S)-2-isopropylmalate + CoA + H(+) [RHEA:21524]
Step 2 of 4: 3-isopropylmalate dehydratase (EC 4.2.1.33). Genes: leuD (DD235_09395, A0A2V1K0K1), leuC (DD235_09390, A0A2V1K228)
  (2R,3S)-3-isopropylmalate = (2S)-2-isopropylmalate [RHEA:32287]
Step 3 of 4: 3-isopropylmalate dehydrogenase (EC 1.1.1.85). Genes: leuB (DD235_09400, A0A2V1K1T7)
  (2R,3S)-3-isopropylmalate + NAD(+) = 4-methyl-2-oxopentanoate + CO2 + NADH [RHEA:32271]
Step 4 of 4: branched-chain-amino-acid transaminase (EC 2.6.1.42). Genes: DD235_03220 (A0A2V1K4L3)
  L-valine + 2-oxoglutarate = 3-methyl-2-oxobutanoate + L-glutamate [RHEA:24813]
  L-leucine + 2-oxoglutarate = 4-methyl-2-oxopentanoate + L-glutamate [RHEA:18321]
  L-isoleucine + 2-oxoglutarate = (S)-3-methyl-2-oxopentanoate + L-glutamate [RHEA:24801]

Pathway: L-leucine biosynthesis (amino-acid biosynthesis) in Corticimicrobacter populi.
